# Glutathione metabolism - Salinimonas iocasae
KEGG pathway salk00480
Organism: Salinimonas iocasae (Prokaryotes > Bacteria > other Gammaproteobacteria > Salinimonas)
The steps and any description are KEGG's general ones. This genome's genes are matched to them by orthology.
Class: Metabolism > Metabolism of other amino acids

## Glutathione biosynthesis, glutamate => glutathione (module M00118, complete in this genome)
Step 1: L-Glutamate => gamma-L-Glutamyl-L-cysteine. ATP + L-Glutamate + L-Cysteine <=> ADP + Orthophosphate + gamma-L-Glutamyl-L-cysteine (R00894, EC 6.3.2.2). Catalysed by glutamate---cysteine ligase: FBQ74_12100.
Step 2: gamma-L-Glutamyl-L-cysteine => Glutathione. ATP + gamma-L-Glutamyl-L-cysteine + Glycine <=> ADP + Orthophosphate + Glutathione (R00497, EC 6.3.2.3). Catalysed by glutathione synthase: gshB (FBQ74_04310).

## Further reactions
* 5-Oxoproline => L-Glutamate. ATP + 5-Oxoproline + 2 H2O <=> ADP + Orthophosphate + L-Glutamate (R00251, EC 3.5.2.9). Catalysed by 5-oxoprolinase (ATP-hydrolysing) subunit A: pxpA (FBQ74_09410).
* NADPH + Glutathione disulfide => NADP+ + Glutathione. 2 Glutathione + NADP+ <=> Glutathione disulfide + NADPH + H+ (R00115, EC 1.8.1.7). Catalysed by glutathione reductase (NADPH): gorA (FBQ74_02190).
* Glutathione => Cys-Gly + L-Glutamate. Glutathione + H2O <=> Cys-Gly + L-Glutamate (R00494, EC 3.4.19.13). Catalysed by gamma-glutamyltranspeptidase / glutathione hydrolase: ggt (FBQ74_09230), ggt (FBQ74_15730).
* Cys-Gly => Glycine + L-Cysteine. Cys-Gly + H2O <=> L-Cysteine + Glycine (R00899, EC 3.4.11.1, 3.4.11.2, 3.4.11.23). Catalysed by leucyl aminopeptidase: pepA (FBQ74_03830); aminopeptidase N: pepN (FBQ74_08280); PepB aminopeptidase: pepB (FBQ74_02030).
* Glutathione + L-Amino acid => (5-L-Glutamyl)-L-amino acid + Cys-Gly. Glutathione + L-Amino acid <=> Cys-Gly + (5-L-Glutamyl)-L-amino acid (R01262, EC 2.3.2.2). Catalysed by gamma-glutamyltranspeptidase / glutathione hydrolase: ggt.
* RX + Glutathione => R-S-Glutathione. RX + Glutathione <=> Halide + R-S-Glutathione (R03522, EC 2.5.1.18). Catalysed by glutathione S-transferase: FBQ74_00805, FBQ74_01720.
* R-S-Glutathione => R-S-Cysteinylglycine + L-Glutamate. R-S-Glutathione + H2O <=> R-S-Cysteinylglycine + L-Glutamate (R03916, EC 2.3.2.2). Catalysed by gamma-glutamyltranspeptidase / glutathione hydrolase: ggt.
* R-S-Cysteinylglycine => S-Substituted L-cysteine + Glycine. R-S-Cysteinylglycine + H2O <=> S-Substituted L-cysteine + Glycine (R04951, EC 3.4.11.1, 3.4.11.2, 3.4.11.23). Catalysed by leucyl aminopeptidase: pepA; aminopeptidase N: pepN; PepB aminopeptidase: pepB.
* Glutathione => Glutathione disulfide. 2 Glutathione + ROOH <=> Glutathione disulfide + H2O + ROH (R12578, EC 1.11.1.27). Catalysed by glutaredoxin/glutathione-dependent peroxiredoxin: FBQ74_00685.
* NADP+ => NADPH. Isocitrate + NADP+ <=> 2-Oxoglutarate + CO2 + NADPH + H+ (R00267, EC 1.1.1.42). Catalysed by isocitrate dehydrogenase: FBQ74_07430.
* NADP+ => NADPH. 6-Phospho-D-gluconate + NADP+ <=> D-Ribulose 5-phosphate + CO2 + NADPH + H+ (R01528, EC 1.1.1.44). Catalysed by 6-phosphogluconate dehydrogenase: gndA (FBQ74_07560).
* NADP+ => NADPH. beta-D-Glucose 6-phosphate + NADP+ <=> D-Glucono-1,5-lactone 6-phosphate + NADPH + H+ (R02736, EC 1.1.1.363, 1.1.1.49). Catalysed by glucose-6-phosphate 1-dehydrogenase: zwf (FBQ74_07505).

## Modules complete in this genome
* Glutathione biosynthesis, glutamate => glutathione (M00118)
